AGORA2 Clostridium stercorarium subsp stercorarium DSM 8532: Beta-alanine metabolism
Organism: Clostridium stercorarium subsp stercorarium DSM 8532
3 reactions and 1 gene.

1. Aminobutyraldehyde Dehydrogenase (ABUTD), EC 1.2.1.-, 1.2.1.19, 1.2.1.3
   4-Aminobutanal + Water + Nicotinamide adenine dinucleotide -> 4-Aminobutanoate + 2 proton + Nicotinamide adenine dinucleotide - reduced  (cytosol)
   Genes: CLST_RS10155

2. 4-Aminobutyraldehyde:nad[c]+ oxidoreductase (ABUTR), EC 1.2.1.3
   4-Aminobutanal + Water + Nicotinamide adenine dinucleotide phosphate <-> 4-Aminobutanoate + 2 proton + Nicotinamide adenine dinucleotide phosphate - reduced  (cytosol)
   Genes: CLST_RS10155

3. Beta-Aminopropion Aldehyde:NAD+ Oxidoreductase (BAMPPALDOX)
   beta-Aminopropion aldehyde + Water + Nicotinamide adenine dinucleotide -> beta-alanine + 2 proton + Nicotinamide adenine dinucleotide - reduced  (cytosol)
   Genes: CLST_RS10155